Organism: Panicum hallii
Source: MapMan bin assignment (PLAZA 5.0)

Genes assigned to this bin (1):
- Pahal.9G589800

MapMan bin: Photosynthesis > calvin cycle > phosphopentose epimerase
Identifier: 1.2.10
Parent bin: Photosynthesis > calvin cycle
